# Carbohydrate metabolism > mannose metabolism > phosphosugar phosphatase

Organism: Spirodela polyrhiza
Source: MapMan bin assignment (PLAZA 5.0)

Genes assigned to this bin (2):
- Spipo0G0185200
- Spipo17G0002400

Identifier: 3.6.4
Parent bin: Carbohydrate metabolism > mannose metabolism
